# Inositol phosphate metabolism - Methylibium petroleiphilum
KEGG pathway mpt00562
Organism: Methylibium petroleiphilum (Prokaryotes > Bacteria > Betaproteobacteria > Methylibium)
Genes are placed on KEGG's reference pathway by orthology. The organism may not use every step.
Class: Metabolism > Carbohydrate metabolism

## Reactions
- 1D-myo-Inositol 3-phosphate => myo-Inositol. 1D-myo-Inositol 3-phosphate + H2O <=> myo-Inositol + Orthophosphate (R01187, EC 3.1.3.25). Catalysed by myo-inositol-1(or 4)-monophosphatase: Mpe_A2841.
- Inositol 1-phosphate => myo-Inositol. Inositol 1-phosphate + H2O <=> myo-Inositol + Orthophosphate (R01185, EC 3.1.3.25). Catalysed by myo-inositol-1(or 4)-monophosphatase: Mpe_A2841.
- 3-Oxopropanoate => Acetyl-CoA. 3-Oxopropanoate + CoA + NAD+ <=> Acetyl-CoA + CO2 + NADH + H+ (R00705, EC 1.2.1.18, 1.2.1.27). Catalysed by malonate-semialdehyde dehydrogenase (acetylating) / methylmalonate-semialdehyde dehydrogenase: Mpe_A3524.
- 3-Oxopropanoate => Acetyl-CoA. 3-Oxopropanoate + CoA + NADP+ <=> Acetyl-CoA + CO2 + NADPH + H+ (R00706, EC 1.2.1.18). Catalysed by malonate-semialdehyde dehydrogenase (acetylating) / methylmalonate-semialdehyde dehydrogenase: Mpe_A3524.
- Glycerone phosphate => D-Glyceraldehyde 3-phosphate. D-Glyceraldehyde 3-phosphate <=> Glycerone phosphate (R01015, EC 5.3.1.1). Catalysed by triosephosphate isomerase (TIM): tpiA (Mpe_A1401).
- myo-Inositol 4-phosphate => myo-Inositol. myo-Inositol 4-phosphate + H2O <=> myo-Inositol + Orthophosphate (R01186, EC 3.1.3.25). Catalysed by myo-inositol-1(or 4)-monophosphatase: Mpe_A2841.
